Organism: Durio zibethinus
Source: MapMan bin assignment (PLAZA 5.0)

Genes assigned to this bin (1):
- Duzib132G1036

MapMan bin: Protein translocation > chloroplast > inner envelope TIC translocation system > redox regulon complex > component Tic62
Identifier: 23.1.3.5.3
Parent bin: Protein translocation > chloroplast > inner envelope TIC translocation system > redox regulon complex
